Organism: Vanilla planifolia
Source: MapMan bin assignment (PLAZA 5.0)

Genes assigned to this bin (1):
- HPP92_010971

MapMan bin: Secondary metabolism > terpenoids > carotenoid biosynthesis > xanthophylls > zeaxanthin epoxidase (ZEP)
Identifier: 9.1.6.2.3
Parent bin: Secondary metabolism > terpenoids > carotenoid biosynthesis > xanthophylls
